A KEGG organism pathway
Organism: Rhodococcus opacus PD630 (Prokaryotes > Bacteria > Actinomycetota > Rhodococcus)
The steps and any description are KEGG's general ones. This genome's genes are matched to them by orthology.

[Reaction sequence 1 (genes listed for only part of it)]
1) trans-Cinnamate => cis-3-(3-Carboxyethenyl)-3,5-cyclohexadiene-1,2-diol. trans-Cinnamate + Oxygen + NADH + H+ <=> cis-3-(3-Carboxyethenyl)-3,5-cyclohexadiene-1,2-diol + NAD+ (R06783, EC 1.14.12.19). Catalysed by 3-phenylpropionate/trans-cinnamate dioxygenase ferredoxin reductase component: Pd630_LPD00822, Pd630_LPD05499, Pd630_LPD05971, Pd630_LPD06762, Pd630_LPD06952, Pd630_LPD07732; 3-phenylpropionate/trans-cinnamate dioxygenase ferredoxin component: Pd630_LPD00824, Pd630_LPD05970.
2) cis-3-(3-Carboxyethenyl)-3,5-cyclohexadiene-1,2-diol => trans-2,3-Dihydroxycinnamate. Reaction R06785. No gene is listed for this step.
3) From the substrate of step 1: trans-Cinnamate => trans-3-Hydroxycinnamate. Reaction R06781. No gene is listed for this step.
4) trans-3-Hydroxycinnamate => trans-2,3-Dihydroxycinnamate. trans-3-Hydroxycinnamate + Oxygen + NADH + H+ <=> trans-2,3-Dihydroxycinnamate + H2O + NAD+ (R06787, EC 1.14.13.127). Catalysed by 3-(3-hydroxy-phenyl)propionate hydroxylase: Pd630_LPD00132, Pd630_LPD06016, Pd630_LPD07937.
5) trans-2,3-Dihydroxycinnamate => 2-Hydroxy-6-ketononatrienedioate. trans-2,3-Dihydroxycinnamate + Oxygen <=> 2-Hydroxy-6-ketononatrienedioate (R06788, EC 1.13.11.16). Catalysed by 2,3-dihydroxyphenylpropionate 1,2-dioxygenase: Pd630_LPD12024, Pd630_LPD12044.
6) 2-Hydroxy-6-ketononatrienedioate => 2-Hydroxy-2,4-pentadienoate. 2-Hydroxy-6-ketononatrienedioate + H2O <=> 2-Hydroxy-2,4-pentadienoate + Fumarate (R06789, EC 3.7.1.14). Catalysed by 2-hydroxy-6-oxonona-2,4-dienedioate hydrolase: Pd630_LPD12040, Pd630_LPD12045.
7) 2-Hydroxy-2,4-pentadienoate => 4-Hydroxy-2-oxopentanoate. 2-Hydroxy-2,4-pentadienoate + H2O <=> 4-Hydroxy-2-oxopentanoate (R02601, EC 4.2.1.80). Catalysed by 2-keto-4-pentenoate hydratase: Pd630_LPD00984, Pd630_LPD02418, Pd630_LPD07656, Pd630_LPD12051.
8) 4-Hydroxy-2-oxopentanoate => Acetaldehyde. Acetaldehyde + Pyruvate <=> 4-Hydroxy-2-oxopentanoate (R00750, EC 4.1.3.39). Catalysed by 4-hydroxy 2-oxovalerate aldolase: Pd630_LPD00986, Pd630_LPD02420, Pd630_LPD12053.
9) Acetaldehyde <=> Acetyl-CoA. Acetaldehyde + CoA + NAD+ <=> Acetyl-CoA + NADH + H+ (R00228, EC 1.2.1.10). Catalysed by acetaldehyde dehydrogenase: Pd630_LPD00985, Pd630_LPD02419, Pd630_LPD12052.

[Reaction sequence 2 (genes listed for only part of it)]
1) Phenylacetic acid => Phenylacetyl-CoA. Reaction R02539. No gene is listed for this step.
2) Phenylacetyl-CoA => 2-(1,2-Epoxy-1,2-dihydrophenyl)acetyl-CoA. Phenylacetyl-CoA + Oxygen + NADPH + H+ <=> 2-(1,2-Epoxy-1,2-dihydrophenyl)acetyl-CoA + H2O + NADP+ (R09838, EC 1.14.13.149). Catalysed by ring-1,2-phenylacetyl-CoA epoxidase subunit PaaA: Pd630_LPD07021; ring-1,2-phenylacetyl-CoA epoxidase subunit PaaB: Pd630_LPD07020; ring-1,2-phenylacetyl-CoA epoxidase subunit PaaC: Pd630_LPD07019; ring-1,2-phenylacetyl-CoA epoxidase subunit PaaD: Pd630_LPD07018; ring-1,2-phenylacetyl-CoA epoxidase subunit PaaE: Pd630_LPD07017.
3) 2-(1,2-Epoxy-1,2-dihydrophenyl)acetyl-CoA <=> 2-Oxepin-2(3H)-ylideneacetyl-CoA (R09837, EC 5.3.3.18). Catalysed by 2-(1,2-epoxy-1,2-dihydrophenyl)acetyl-CoA isomerase: Pd630_LPD03183, Pd630_LPD07022, Pd630_LPD16137.
4) 2-Oxepin-2(3H)-ylideneacetyl-CoA => 3-Oxo-5,6-dehydrosuberyl-CoA semialdehyde. 2-Oxepin-2(3H)-ylideneacetyl-CoA + H2O <=> 3-Oxo-5,6-dehydrosuberyl-CoA semialdehyde (R09836, EC 3.3.2.12). Catalysed by oxepin-CoA hydrolase / 3-oxo-5,6-dehydrosuberyl-CoA semialdehyde dehydrogenase: Pd630_LPD07026.
5) 3-Oxo-5,6-dehydrosuberyl-CoA semialdehyde => 3-Oxo-5,6-dehydrosuberyl-CoA. 3-Oxo-5,6-dehydrosuberyl-CoA semialdehyde + NADP+ + H2O <=> 3-Oxo-5,6-dehydrosuberyl-CoA + NADPH + H+ (R09820, EC 1.2.1.91). Catalysed by oxepin-CoA hydrolase / 3-oxo-5,6-dehydrosuberyl-CoA semialdehyde dehydrogenase: Pd630_LPD07026.
6) 3-Oxo-5,6-dehydrosuberyl-CoA => 5-Carboxy-2-pentenoyl-CoA. 3-Oxo-5,6-dehydrosuberyl-CoA + CoA <=> 5-Carboxy-2-pentenoyl-CoA + Acetyl-CoA (R09839, EC 2.3.1.223). Catalysed by 2-(1,2-epoxy-1,2-dihydrophenyl)acetyl-CoA isomerase: Pd630_LPD03183, Pd630_LPD07022, Pd630_LPD16137.
7) 5-Carboxy-2-pentenoyl-CoA => (3S)-3-Hydroxyadipyl-CoA. 5-Carboxy-2-pentenoyl-CoA + H2O <=> (3S)-3-Hydroxyadipyl-CoA (R06942, EC 4.2.1.17). Catalysed by enoyl-CoA hydratase: Pd630_LPD00492, Pd630_LPD03118, Pd630_LPD03654, Pd630_LPD05674, Pd630_LPD17005.
8) (3S)-3-Hydroxyadipyl-CoA => 3-Oxoadipyl-CoA. (3S)-3-Hydroxyadipyl-CoA + NAD+ <=> 3-Oxoadipyl-CoA + NADH + H+ (R06941, EC 1.1.1.157). Catalysed by 3-hydroxybutyryl-CoA dehydrogenase: Pd630_LPD01617, Pd630_LPD01928, Pd630_LPD03673, Pd630_LPD04482, Pd630_LPD06300, Pd630_LPD06390, Pd630_LPD07023, Pd630_LPD15003.
9) 3-Oxoadipyl-CoA => Succinyl-CoA. Reaction R00829. No gene is listed for this step.

[Further reactions]
* 3-(2,3-Dihydroxyphenyl)propanoate => 2-Hydroxy-6-oxonona-2,4-diene-1,9-dioate. 3-(2,3-Dihydroxyphenyl)propanoate + Oxygen <=> 2-Hydroxy-6-oxonona-2,4-diene-1,9-dioate (R04376, EC 1.13.11.16). Catalysed by 2,3-dihydroxyphenylpropionate 1,2-dioxygenase: Pd630_LPD12024, Pd630_LPD12044.
* 2-Hydroxy-6-oxonona-2,4-diene-1,9-dioate => Succinate + 2-Hydroxy-2,4-pentadienoate. 2-Hydroxy-2,4-pentadienoate + Succinate <=> 2-Hydroxy-6-oxonona-2,4-diene-1,9-dioate + H2O (R02603, EC 3.7.1.14). Catalysed by 2-hydroxy-6-oxonona-2,4-dienedioate hydrolase: Pd630_LPD12040, Pd630_LPD12045.
* 3-(3-Hydroxyphenyl)propanoic acid => 3-(2,3-Dihydroxyphenyl)propanoate. 3-(3-Hydroxyphenyl)propanoic acid + Oxygen + NADH + H+ <=> 3-(2,3-Dihydroxyphenyl)propanoate + H2O + NAD+ (R06786, EC 1.14.13.127). Catalysed by 3-(3-hydroxy-phenyl)propionate hydroxylase: Pd630_LPD00132, Pd630_LPD06016, Pd630_LPD07937.
* Phenylpropanoate => cis-3-(Carboxy-ethyl)-3,5-cyclo-hexadiene-1,2-diol. Phenylpropanoate + Oxygen + NADH + H+ <=> cis-3-(Carboxy-ethyl)-3,5-cyclo-hexadiene-1,2-diol + NAD+ (R06782, EC 1.14.12.19). Catalysed by 3-phenylpropionate/trans-cinnamate dioxygenase ferredoxin reductase component: Pd630_LPD00822, Pd630_LPD05499, Pd630_LPD05971, Pd630_LPD06762, Pd630_LPD06952, Pd630_LPD07732; 3-phenylpropionate/trans-cinnamate dioxygenase ferredoxin component: Pd630_LPD00824, Pd630_LPD05970.
* Phenylpyruvate <=> L-Phenylalanine. L-Phenylalanine + 2-Oxoglutarate <=> Phenylpyruvate + L-Glutamate (R00694, EC 2.6.1.1, 2.6.1.9). Catalysed by aspartate aminotransferase: Pd630_LPD07547; histidinol-phosphate aminotransferase: Pd630_LPD00526, Pd630_LPD05123, Pd630_LPD05282, Pd630_LPD05357.
* D-Phenylalanine => Phenylpyruvate. D-Phenylalanine + H2O + Quinone <=> Phenylpyruvate + Ammonia + Hydroquinone (R01374, EC 1.4.5.1). Catalysed by D-amino-acid dehydrogenase: Pd630_LPD04830, Pd630_LPD05437, Pd630_LPD06334.
* Phenylpyruvate => 2-Hydroxyphenylacetate. Phenylpyruvate + Oxygen <=> 2-Hydroxyphenylacetate + CO2 (R01372, EC 1.13.11.27). Catalysed by 4-hydroxyphenylpyruvate dioxygenase: Pd630_LPD01590, Pd630_LPD06215, Pd630_LPD07494.
* Phenylacetaldehyde <=> Phenylacetic acid. Phenylacetaldehyde + NAD+ + H2O <=> Phenylacetic acid + NADH + H+ (R02536, EC 1.2.1.39, 1.2.1.5). Catalysed by aldehyde dehydrogenase (NAD(P)+): Pd630_LPD05887; phenylacetaldehyde dehydrogenase: Pd630_LPD06724, Pd630_LPD07096, Pd630_LPD07277, Pd630_LPD07395, Pd630_LPD07542.
* Phenylacetaldehyde <=> Phenylacetic acid. Phenylacetaldehyde + NADP+ + H2O <=> Phenylacetic acid + NADPH + H+ (R02537, EC 1.2.1.5). Catalysed by aldehyde dehydrogenase (NAD(P)+): Pd630_LPD05887.
* 2-Phenylacetamide => Phenylacetic acid. 2-Phenylacetamide + H2O <=> Phenylacetic acid + Ammonia (R02540, EC 3.5.1.4). Catalysed by amidase: Pd630_LPD00401, Pd630_LPD00857, Pd630_LPD02667, Pd630_LPD04520, Pd630_LPD05340, Pd630_LPD07014, Pd630_LPD07882.
* L-Phenylalanine => 2-Phenylacetamide. L-Phenylalanine + Oxygen <=> 2-Phenylacetamide + CO2 (R00698, EC 1.11.1.21). Catalysed by catalase-peroxidase: Pd630_LPD01797.
* Phenethylamine <=> Phenylacetaldehyde. Phenethylamine + Oxygen + H2O <=> Phenylacetaldehyde + Ammonia + Hydrogen peroxide (R02613, EC 1.4.3.21, 1.4.3.4). Catalysed by monoamine oxidase: Pd630_LPD02323, Pd630_LPD05929, Pd630_LPD06190; primary-amine oxidase: Pd630_LPD02195, Pd630_LPD06835, Pd630_LPD06996.
* Phenylethyl alcohol <=> Phenylacetaldehyde. Phenylethyl alcohol + NAD+ <=> Phenylacetaldehyde + NADH + H+ (R02611, EC 1.1.1.90). Catalysed by aryl-alcohol dehydrogenase: Pd630_LPD01382, Pd630_LPD06953, Pd630_LPD07543.

[Other genes on the map]
* Pd630_LPD07016: Phenylacetate-coenzyme
* Pd630_LPD07247: Phenylacetate-coenzyme
* Pd630_LPD07434: Phenylacetate-coenzyme
* Pd630_LPD07028: Acyl-coenzyme
* Pd630_LPD16146: 3-hydroxypropionyl-coenzyme

The pathway described above: Phenylalanine metabolism - Rhodococcus opacus PD630
KEGG pathway roa00360
Class: Metabolism > Amino acid metabolism

[Modules complete in this genome]
* Trans-cinnamate degradation, trans-cinnamate => acetyl-CoA (M00545)
